# Ether lipid metabolism - Epinephelus lanceolatus (giant grouper)
KEGG pathway ely00565
Organism: Epinephelus lanceolatus (giant grouper) (Eukaryotes > Animals > Fishes > other Teleostei)
The steps and any description are KEGG's general ones. This genome's genes are matched to them by orthology.
Class: Metabolism > Lipid metabolism

## Sulfoglycolipids biosynthesis, ceramide/1-alkyl-2-acylglycerol => sulfatide/seminolipid (module M00067, complete in this genome)
1) N-Acylsphingosine => Galactosylceramide. UDP-alpha-D-galactose + N-Acylsphingosine <=> UDP + Galactosylceramide (R01500, EC 2.4.1.47). Catalysed by ceramide galactosyltransferase: ugt8 (117255548).
2) Galactosylceramide => Sulfatide. 3'-Phosphoadenylyl sulfate + Galactosylceramide <=> Adenosine 3',5'-bisphosphate + Sulfatide (R04017, EC 2.8.2.11). Catalysed by galactosylceramide sulfotransferase: gal3st1a (117252228), 117254717, gal3st1b (117269971).
3) New starting compound: 1-Alkyl-2-acylglycerol => Galactosyl-1-alkyl-2-acylglycerol. 1-Alkyl-2-acylglycerol + UDP-alpha-D-galactose <=> Galactosyl-1-alkyl-2-acylglycerol + UDP (R10804, EC 2.4.1.47). Catalysed by ceramide galactosyltransferase: ugt8.
4) Galactosyl-1-alkyl-2-acylglycerol => Seminolipid. 3'-Phosphoadenylyl sulfate + Galactosyl-1-alkyl-2-acylglycerol <=> Adenosine 3',5'-bisphosphate + Seminolipid (R10805, EC 2.8.2.11). Catalysed by galactosylceramide sulfotransferase: gal3st1a, 117254717, gal3st1b.

## Further reactions
* 1-(1-Alkenyl)-sn-glycero-3-phosphocholine => sn-Glycero-3-phosphocholine. 1-(1-Alkenyl)-sn-glycero-3-phosphocholine + H2O <=> Aldehyde + sn-Glycero-3-phosphocholine (R02745, EC 3.3.2.2). Catalysed by alkenylglycerophosphocholine hydrolase: tmem86a (117261766), tmem86b (117268781).
* sn-Glycero-3-phosphoethanolamine => 1-(1-Alkenyl)-sn-glycero-3-phosphoethanolamine. 1-(1-Alkenyl)-sn-glycero-3-phosphoethanolamine + H2O <=> Aldehyde + sn-Glycero-3-phosphoethanolamine (R03415, EC 3.3.2.2). Catalysed by alkenylglycerophosphocholine hydrolase: tmem86a, tmem86b.
* 1-(1-Alkenyl)-sn-glycero-3-phosphoethanolamine => O-1-Alk-1-enyl-2-acyl-sn-glycero-3-phosphoethanolamine. Acyl-CoA + 1-(1-Alkenyl)-sn-glycero-3-phosphoethanolamine <=> CoA + O-1-Alk-1-enyl-2-acyl-sn-glycero-3-phosphoethanolamine (R04413, EC 2.3.1.121). Catalysed by lysophospholipid acyltransferase: lpcat4 (117272752).
* O-1-Alk-1-enyl-2-acyl-sn-glycero-3-phosphoethanolamine => 1-(1-Alkenyl)-sn-glycero-3-phosphoethanolamine. O-1-Alk-1-enyl-2-acyl-sn-glycero-3-phosphoethanolamine + H2O <=> 1-(1-Alkenyl)-sn-glycero-3-phosphoethanolamine + Carboxylate (R07379, EC 3.1.1.4). Catalysed by secretory phospholipase A2: pla2g12b (117248811), pla2g12a (117250978), 117252739, 117252894, pla2g1b (117252896), 117255007, proca1 (117259417), pla2g10 (117268647), pla2g3 (117269526), 117270055, 117270150; phospholipase B1, membrane-associated: 117270442; cytosolic phospholipase A2: pla2g4ab (117254190), 117268534; calcium-independent phospholipase A2: pla2g6 (117255594); HRAS-like suppressor 3: 117266911.
* 1-(1-Alkenyl)-sn-glycero-3-phosphoethanolamine => 1-(1-Alkenyl)-sn-glycerol. 1-(1-Alkenyl)-sn-glycero-3-phosphoethanolamine + H2O <=> 1-(1-Alkenyl)-sn-glycerol + Ethanolamine phosphate (R07380, EC 3.1.4.-). Catalysed by ectonucleotide pyrophosphatase/phosphodiesterase family member 6: enpp6 (117261507).
* 1-(1-Alkenyl)-sn-glycero-3-phosphoethanolamine => 1-(1-Alkenyl)-sn-glycero-3-phosphate. 1-(1-Alkenyl)-sn-glycero-3-phosphoethanolamine + H2O <=> 1-(1-Alkenyl)-sn-glycero-3-phosphate + Ethanolamine (R07388, EC 3.1.4.39). Catalysed by ectonucleotide pyrophosphatase/phosphodiesterase family member 2: enpp2l (117263902), enpp2 (117265463); lysophospholipase D: gdpd1 (117259153), gdpd3a (117268374).
* O-1-Alk-1-enyl-2-acyl-sn-glycero-3-phosphoethanolamine <=> 1-Alkenyl-2-acylglycerol. O-1-Alk-1-enyl-2-acyl-sn-glycero-3-phosphoethanolamine + CMP <=> 1-Alkenyl-2-acylglycerol + CDP-ethanolamine (R07384, EC 2.7.8.1). Catalysed by ethanolaminephosphotransferase: selenoi (117270958); choline/ethanolamine phosphotransferase: cept1b (117256928).
* O-1-Alk-1-enyl-2-acyl-sn-glycero-3-phosphoethanolamine => 2-Acyl-1-(1-alkenyl)-sn-glycero-3-phosphate. O-1-Alk-1-enyl-2-acyl-sn-glycero-3-phosphoethanolamine + H2O <=> 2-Acyl-1-(1-alkenyl)-sn-glycero-3-phosphate + Ethanolamine (R07385, EC 3.1.4.4). Catalysed by phospholipase D1/2: pld1b (117264819), pld1a (117266952), pld2 (117268540); phospholipase D3/4: pld3 (117259131), pld7 (117261127), pld4 (117267024).
* 1-Alkyl-2-acetyl-sn-glycerol => 2-Acetyl-1-alkyl-sn-glycero-3-phosphocholine. CDP-choline + 1-Alkyl-2-acetyl-sn-glycerol <=> CMP + 2-Acetyl-1-alkyl-sn-glycero-3-phosphocholine (R04321, EC 2.7.8.2). Catalysed by diacylglycerol cholinephosphotransferase: chpt1 (117249426); choline/ethanolamine phosphotransferase: cept1b.
* 2-Acetyl-1-alkyl-sn-glycero-3-phosphocholine => 1-Organyl-2-lyso-sn-glycero-3-phosphocholine. 2-Acetyl-1-alkyl-sn-glycero-3-phosphocholine + H2O <=> 1-Organyl-2-lyso-sn-glycero-3-phosphocholine + Acetate (R04452, EC 3.1.1.47). Catalysed by platelet-activating factor acetylhydrolase: pla2g7 (117270571); platelet-activating factor acetylhydrolase IB subunit alpha: pafah1b1a (117259673), 117267812; platelet-activating factor acetylhydrolase IB subunit beta/gamma: pafah1b2 (117246715), pafah1b3 (117265330).
* 1-Organyl-2-lyso-sn-glycero-3-phosphocholine => 2-Acetyl-1-alkyl-sn-glycero-3-phosphocholine. Acetyl-CoA + 1-Organyl-2-lyso-sn-glycero-3-phosphocholine <=> CoA + 2-Acetyl-1-alkyl-sn-glycero-3-phosphocholine (R03437, EC 2.3.1.67). Catalysed by lysophosphatidylcholine acyltransferase / lyso-PAF acetyltransferase: lpcat2 (117258177), lpcat1 (117263772), 117265283; lysophospholipid acyltransferase: lpcat4.
* 1-Organyl-2-lyso-sn-glycero-3-phosphocholine => 1-Radyl-2-acyl-sn-glycero-3-phosphocholine. Acyl-CoA + 1-Organyl-2-lyso-sn-glycero-3-phosphocholine <=> CoA + 1-Radyl-2-acyl-sn-glycero-3-phosphocholine (R03438, EC 2.3.1.23). Catalysed by lysophosphatidylcholine acyltransferase / lyso-PAF acetyltransferase: lpcat2, lpcat1, 117265283.
* 1-Radyl-2-acyl-sn-glycero-3-phosphocholine => 1-Organyl-2-lyso-sn-glycero-3-phosphocholine. 1-Radyl-2-acyl-sn-glycero-3-phosphocholine + H2O <=> 1-Organyl-2-lyso-sn-glycero-3-phosphocholine + Carboxylate (R07387, EC 3.1.1.4). Catalysed by secretory phospholipase A2: pla2g12b, pla2g12a, 117252739, 117252894, pla2g1b, 117255007, proca1, pla2g10, pla2g3, 117270055, 117270150; phospholipase B1, membrane-associated: 117270442; cytosolic phospholipase A2: pla2g4ab, 117268534; calcium-independent phospholipase A2: pla2g6; HRAS-like suppressor 3: 117266911.
* 2-Acyl-1-alkyl-sn-glycero-3-phosphate => 1-Alkyl-2-acylglycerol. 2-Acyl-1-alkyl-sn-glycero-3-phosphate + H2O <=> 1-Alkyl-2-acylglycerol + Orthophosphate (R04162, EC 3.1.3.4). Catalysed by phospholipid phosphatase: 117251873, plpp2b (117254096), plpp3 (117254211), 117255053, plpp2a (117267528), ppap2d (117268905), plpp1a (117269630), 117272018.
* 1-Alkyl-2-acylglycerol => 1-Alkyl-2-acylglycerophosphoethanolamine. CDP-ethanolamine + 1-Alkyl-2-acylglycerol <=> CMP + 1-Alkyl-2-acylglycerophosphoethanolamine (R06364, EC 2.7.8.1). Catalysed by ethanolaminephosphotransferase: selenoi; choline/ethanolamine phosphotransferase: cept1b.
* 1-Alkyl-2-acylglycerophosphoethanolamine => O-1-Alk-1-enyl-2-acyl-sn-glycero-3-phosphoethanolamine. 1-Alkyl-2-acylglycerophosphoethanolamine + 2 Ferrocytochrome b5 + Oxygen + 2 H+ <=> O-1-Alk-1-enyl-2-acyl-sn-glycero-3-phosphoethanolamine + 2 Ferricytochrome b5 + 2 H2O (R04571, EC 1.14.19.77). Catalysed by plasmanylethanolamine desaturase: peds1b (117258150), peds1a (117262447).
* 1-Alkyl-2-acylglycerol => 1-Radyl-2-acyl-sn-glycero-3-phosphocholine. 1-Alkyl-2-acylglycerol + CDP-choline <=> 1-Radyl-2-acyl-sn-glycero-3-phosphocholine + CMP (R07389, EC 2.7.8.2). Catalysed by diacylglycerol cholinephosphotransferase: chpt1; choline/ethanolamine phosphotransferase: cept1b.
* Acylglycerone phosphate => O-Alkylglycerone phosphate. Acylglycerone phosphate + Long-chain alcohol <=> O-Alkylglycerone phosphate + Long-chain acid anion (R04311, EC 2.5.1.26). Catalysed by alkyldihydroxyacetonephosphate synthase: agps (117251554).

## Modules complete in this genome
* Sulfoglycolipids biosynthesis, ceramide/1-alkyl-2-acylglycerol => sulfatide/seminolipid (M00067)
